MapMan bin: Lipid metabolism > glycerolipid biosynthesis > phosphatidylethanolamine > mitochondrial phosphatidylserine decarboxylation pathway > phosphatidylserine-transfer-dependent route
Species: Davidia involucrata
Database: MapMan bin assignment (PLAZA 5.0)
Identifier: 5.2.4.3.1
Parent bin: Lipid metabolism > glycerolipid biosynthesis > phosphatidylethanolamine > mitochondrial phosphatidylserine decarboxylation pathway
Child terms with annotated genes: Lipid metabolism > glycerolipid biosynthesis > phosphatidylethanolamine > mitochondrial phosphatidylserine decarboxylation pathway > phosphatidylserine-transfer-dependent route > UPS2-Mdm35 phospholipid transfer complex (3)

Lipid metabolism > glycerolipid biosynthesis > phosphatidylethanolamine > mitochondrial phosphatidylserine decarboxylation pathway > phosphatidylserine-transfer-dependent route > UPS2-Mdm35 phospholipid transfer complex (3):
- Dinv08036
- Dinv12459
- Dinv36283
